Pathway: Arachidonic acid metabolism - Stenotrophomonas aracearum
KEGG pathway sarc00590
Organism: Stenotrophomonas aracearum (Prokaryotes > Bacteria > other Gammaproteobacteria > Stenotrophomonas)
The steps and any description are KEGG's general ones. This genome's genes are matched to them by orthology.
Only part of this genome's gene assignments is listed here.
Class: Metabolism > Lipid metabolism

## Reactions
* Phosphatidylcholine <=> Arachidonate. Phosphatidylcholine + H2O <=> 1-Acyl-sn-glycero-3-phosphocholine + Arachidonate (R01317, EC 3.1.1.4). Catalysed by phospholipase A1/A2: PDM28_12210.
